Pyruvate metabolism - Pomacea canaliculata (golden apple snail)
KEGG pathway pcan00620
Organism: Pomacea canaliculata (golden apple snail) (Eukaryotes > Animals > other Protostomes > Mollusks)
Projected from a reference pathway through KEGG orthologs, so not all of it need apply to this organism.
Class: Metabolism > Carbohydrate metabolism

Pyruvate oxidation, pyruvate => acetyl-CoA (module M00307, complete in this genome)
1. Pyruvate + Thiamin diphosphate => 2-(alpha-Hydroxyethyl)thiamine diphosphate. Pyruvate + Thiamin diphosphate <=> 2-(alpha-Hydroxyethyl)thiamine diphosphate + CO2 (R00014, EC 1.2.4.1). Catalysed by pyruvate dehydrogenase E1 component subunit alpha: 112565898, 112565899, 112565901; pyruvate dehydrogenase E1 component subunit beta: 112571545.
2. 2-(alpha-Hydroxyethyl)thiamine diphosphate + Enzyme N6-(lipoyl)lysine <=> [Dihydrolipoyllysine-residue acetyltransferase] S-acetyldihydrolipoyllysine + Thiamin diphosphate (R03270, EC 1.2.4.1). Catalysed by pyruvate dehydrogenase E1 component subunit alpha: 112565898, 112565899, 112565901; pyruvate dehydrogenase E1 component subunit beta: 112571545.
3. [Dihydrolipoyllysine-residue acetyltransferase] S-acetyldihydrolipoyllysine <=> Acetyl-CoA + Enzyme N6-(dihydrolipoyl)lysine. Acetyl-CoA + Enzyme N6-(dihydrolipoyl)lysine <=> CoA + [Dihydrolipoyllysine-residue acetyltransferase] S-acetyldihydrolipoyllysine (R02569, EC 2.3.1.12). Catalysed by pyruvate dehydrogenase E2 component (dihydrolipoyllysine-residue acetyltransferase): 112562108.
Alternative to steps 1-3: Pyruvate => Acetyl-CoA. Pyruvate + CoA + NAD+ <=> Acetyl-CoA + CO2 + NADH + H+ (R00209, EC 1.2.1.104). Catalysed by pyruvate dehydrogenase E1 component subunit alpha: 112565898, 112565899, 112565901; pyruvate dehydrogenase E1 component subunit beta: 112571545; dihydrolipoyl dehydrogenase: 112571605; pyruvate dehydrogenase E2 component (dihydrolipoyllysine-residue acetyltransferase): 112562108.
4. Enzyme N6-(dihydrolipoyl)lysine <=> Enzyme N6-(lipoyl)lysine. Enzyme N6-(dihydrolipoyl)lysine + NAD+ <=> Enzyme N6-(lipoyl)lysine + NADH + H+ (R07618, EC 1.8.1.4). Catalysed by dihydrolipoyl dehydrogenase: 112571605.

Further reactions
(S)-Malate <=> Pyruvate + CO2. (S)-Malate + NADP+ <=> Pyruvate + CO2 + NADPH + H+ (R00216, EC 1.1.1.40). Catalysed by malate dehydrogenase (oxaloacetate-decarboxylating)(NADP+): 112565732, 112567108.
Oxaloacetate <=> (S)-Malate. (S)-Malate + NAD+ <=> Oxaloacetate + NADH + H+ (R00342, EC 1.1.1.37). Catalysed by malate dehydrogenase: 112570511; malate dehydrogenase: 112561063.
Phosphoenolpyruvate => Pyruvate. ATP + Pyruvate <=> ADP + Phosphoenolpyruvate (R00200, EC 2.7.1.40). Catalysed by pyruvate kinase: 112556581, 112558048, 112558051.
Acetyl phosphate => Acetate. Acetyl phosphate + H2O <=> Acetate + Orthophosphate (R00317, EC 3.6.1.7). Catalysed by acylphosphatase: 112569951, 112569964.
Acetate <=> Acetyl adenylate. ATP + Acetate <=> Diphosphate + Acetyl adenylate (R00316, EC 6.2.1.1). Catalysed by acetyl-CoA synthetase: 112573112.
Acetyl adenylate <=> Acetyl-CoA. Acetyl adenylate + CoA <=> AMP + Acetyl-CoA (R00236, EC 6.2.1.1). Catalysed by acetyl-CoA synthetase: 112573112.
Acetyl-CoA => Acetoacetyl-CoA. 2 Acetyl-CoA <=> CoA + Acetoacetyl-CoA (R00238, EC 2.3.1.9). Catalysed by acetyl-CoA C-acetyltransferase: 112565763, 112566180.
Pyruvate => Oxaloacetate. ATP + Pyruvate + HCO3- <=> ADP + Orthophosphate + Oxaloacetate (R00344, EC 6.4.1.1). Catalysed by pyruvate carboxylase: 112570091.
Acetyl-CoA => Malonyl-CoA. ATP + Acetyl-CoA + HCO3- <=> ADP + Orthophosphate + Malonyl-CoA (R00742, EC 6.4.1.2). Catalysed by acetyl-CoA carboxylase / biotin carboxylase 1: 112565543.
(R)-Lactate => Pyruvate. (R)-Lactate + 2 Ferricytochrome c <=> Pyruvate + 2 Ferrocytochrome c + 2 H+ (R00197, EC 1.1.2.4). Catalysed by D-lactate dehydrogenase (cytochrome): 112576858.
Phosphoenolpyruvate => Pyruvate. Nucleoside triphosphate + Pyruvate <=> NDP + Phosphoenolpyruvate (R02320, EC 2.7.1.40). Catalysed by pyruvate kinase: 112556581, 112558048, 112558051.
Oxaloacetate <=> Phosphoenolpyruvate. GTP + Oxaloacetate <=> GDP + Phosphoenolpyruvate + CO2 (R00431, EC 4.1.1.32). Catalysed by phosphoenolpyruvate carboxykinase (GTP): 112553365, 112576707, 112576960.
Oxaloacetate <=> Phosphoenolpyruvate. ITP + Oxaloacetate <=> IDP + Phosphoenolpyruvate + CO2 (R00726, EC 4.1.1.32). Catalysed by phosphoenolpyruvate carboxykinase (GTP): 112553365, 112576707, 112576960.
(S)-Malate <=> Fumarate. (S)-Malate <=> Fumarate + H2O (R01082, EC 4.2.1.2). Catalysed by fumarate hydratase, class I: 112556512; fumarate hydratase, class II: 112570839.
Acetaldehyde <=> Acetate. Acetaldehyde + NAD+ + H2O <=> Acetate + NADH + H+ (R00710, EC 1.2.1.3). Catalysed by aldehyde dehydrogenase (NAD+): 112554276, 112566866; aldehyde dehydrogenase family 9 member A1: 112564937; aldehyde dehydrogenase family 7 member A1: 112553791.
Ethanol <=> Acetaldehyde. Ethanol + NAD+ <=> Acetaldehyde + NADH + H+ (R00754, EC 1.1.1.1). Catalysed by S-(hydroxymethyl)glutathione dehydrogenase / alcohol dehydrogenase: 112557442.
(R)-S-Lactoylglutathione => (R)-Lactate. (R)-S-Lactoylglutathione + H2O <=> Glutathione + (R)-Lactate (R01736, EC 3.1.2.6). Catalysed by hydroxyacylglutathione hydrolase: 112565272.
(R)-Lactaldehyde <=> Methylglyoxal. (R)-Lactaldehyde + NAD+ <=> Methylglyoxal + NADH + H+ (R02527, EC 1.1.1.79). Catalysed by glyoxylate/hydroxypyruvate reductase: 112556418, 112556481, 112556482, 112556959, 112557523, 112559441, 112567491.
(R)-S-Lactoylglutathione <=> Methylglyoxal. (R)-S-Lactoylglutathione <=> Glutathione + Methylglyoxal (R02530, EC 4.4.1.5). Catalysed by lactoylglutathione lyase: 112571187.

Compounds on the reference map, across all species
Pyruvate; Acetyl-CoA; Acetate; Oxaloacetate; Succinate; Formate; Thiamin diphosphate; Phosphoenolpyruvate; Malonyl-CoA; Acetaldehyde; Fumarate; (S)-Malate; (S)-Lactate; Acetyl phosphate; (R)-Lactate; Acetoacetyl-CoA; (S)-Lactaldehyde; Ethanol; Methylglyoxal; (R)-Lactaldehyde; (R)-2-Hydroxybutane-1,2,4-tricarboxylate; (R)-2-Ethylmalate; alpha-Isopropylmalate; Acetylenedicarboxylate; (R)-S-Lactoylglutathione; 2-Hydroxyethylenedicarboxylate; 2-(alpha-Hydroxyethyl)thiamine diphosphate; Acetyl adenylate; 2-Propylmalate; Enzyme N6-(lipoyl)lysine; Enzyme N6-(dihydrolipoyl)lysine; [Dihydrolipoyllysine-residue acetyltransferase] S-acetyldihydrolipoyllysine

Modules complete in this genome
Pyruvate oxidation, pyruvate => acetyl-CoA (M00307)

Related pathways
Glycolysis / Gluconeogenesis; Citrate cycle (TCA cycle); Fatty acid biosynthesis; Alanine, aspartate and glutamate metabolism; Glycine, serine and threonine metabolism; Valine, leucine and isoleucine biosynthesis; Lysine biosynthesis; Glyoxylate and dicarboxylate metabolism; Propanoate metabolism; Butanoate metabolism; Nicotinate and nicotinamide metabolism
